Adenosylcobalamin biosynthesis in Phyllobacterium myrsinacearum

Class: Cofactor biosynthesis. Proteins placed by automatic annotation (unreviewed entries).

Sub-pathway: cob(II)yrinate a,c-diamide from precorrin-2 (aerobic route)
Step 9 of 10: hydrogenobyrinic acid a,c-diamide synthase (glutamine-hydrolyzing) (EC 6.3.5.9). Genes: cobB (C5750_02760, A0A2S9JXK7), cobB (FHW16_002273, A0A839EF24)
  hydrogenobyrinate + 2 L-glutamine + 2 ATP + 2 H2O = hydrogenobyrinate a,c-diamide + 2 L-glutamate + 2 ADP + 2 phosphate + 2 H(+) [RHEA:12544]

Sub-pathway: cob(II)yrinate a,c-diamide from sirohydrochlorin (anaerobic route)
Step 6 of 10: cobalt-precorrin-5B (C(1))-methyltransferase (EC 2.1.1.195). Genes: cbiD (C5750_02750, A0A2S9JZT6), cbiD (FHW16_002275, A0A839EEM8)
  Co-precorrin-5B + S-adenosyl-L-methionine = Co-precorrin-6A + S-adenosyl-L-homocysteine [RHEA:26285]

Sub-pathway: adenosylcobalamin from cob(II)yrinate a,c-diamide
Step 2 of 7: corrinoid adenosyltransferase (EC 2.5.1.17). Genes: C5750_14390 (A0A2S9JKB0)
  2 cob(II)yrinate a,c diamide + reduced [electron-transfer flavoprotein] + 2 ATP = 2 adenosylcob(III)yrinate a,c-diamide + 2 triphosphate + oxidized [electron-transfer flavoprotein] + 3 H(+) [RHEA:11528]
  2 cob(II)alamin + reduced [electron-transfer flavoprotein] + 2 ATP = 2 adenosylcob(III)alamin + 2 triphosphate + oxidized [electron-transfer flavoprotein] + 3 H(+) [RHEA:28671]
Step 2 of 7: corrinoid adenosyltransferase (EC 2.5.1.17). Genes: cobO (C5750_02720, A0A2S9JXX0), FHW16_002282 (A0A839EPJ4), FHW16_005330 (A0A839ERM8)
  2 cob(II)alamin + reduced [electron-transfer flavoprotein] + 2 ATP = 2 adenosylcob(III)alamin + 2 triphosphate + oxidized [electron-transfer flavoprotein] + 3 H(+) [RHEA:28671]
  2 cob(II)yrinate a,c diamide + reduced [electron-transfer flavoprotein] + 2 ATP = 2 adenosylcob(III)yrinate a,c-diamide + 2 triphosphate + oxidized [electron-transfer flavoprotein] + 3 H(+) [RHEA:11528]
Step 5 of 7: adenosylcobinamide-phosphate guanylyltransferase (EC 2.7.7.62); adenosylcobinamide kinase (EC 2.7.1.156). Genes: C5750_02705 (A0A2S9JXL0), FHW16_002285 (A0A839EEN5)
  adenosylcob(III)inamide phosphate + GTP + H(+) = adenosylcob(III)inamide-GDP + diphosphate [RHEA:22712]
  adenosylcob(III)inamide + ATP = adenosylcob(III)inamide phosphate + ADP + H(+) [RHEA:15769]
  adenosylcob(III)inamide + GTP = adenosylcob(III)inamide phosphate + GDP + H(+) [RHEA:15765]
Step 7 of 7: adenosylcobinamide-GDP ribazoletransferase (EC 2.7.8.26). Genes: cobS (FHW16_002230, A0A839EJK0)
  alpha-ribazole + adenosylcob(III)inamide-GDP = adenosylcob(III)alamin + GMP + H(+) [RHEA:16049]
  alpha-ribazole 5'-phosphate + adenosylcob(III)inamide-GDP = adenosylcob(III)alamin 5'-phosphate + GMP + H(+) [RHEA:23560]
Step 7 of 7: adenosylcobinamide-GDP ribazoletransferase (EC 2.7.8.26). Genes: cobS (C5750_02985, A0A2S9JXQ8)
  alpha-ribazole 5'-phosphate + adenosylcob(III)inamide-GDP = adenosylcob(III)alamin 5'-phosphate + GMP + H(+) [RHEA:23560]
  alpha-ribazole + adenosylcob(III)inamide-GDP = adenosylcob(III)alamin + GMP + H(+) [RHEA:16049]

Not placed at a step:
Member: threonine-phosphate decarboxylase (EC 4.1.1.81). Genes: C5750_02765 (A0A2S9JZU4), FHW16_002272 (A0A839EPI4)
  O-phospho-L-threonine + H(+) = (R)-1-aminopropan-2-yl phosphate + CO2 [RHEA:11492]
Other members. Genes: cobJ (C5750_13975, A0A2S9JK30), C5750_13995 (A0A2S9JK47), C5750_13985 (A0A2S9JK55), C5750_13980 (A0A2S9JK61), cobQ (C5750_02700, A0A2S9JXJ7), C5750_02745 (A0A2S9JXL3), cobD (C5750_02770, A0A2S9JXM4), cobM (C5750_02740, A0A2S9JXM7), cobD (FHW16_002271, A0A839EIE4), FHW16_002277 (A0A839EJY1), FHW16_005254 (A0A839ELV3), FHW16_002276 (A0A839EM42), cobQ (FHW16_002286, A0A839EM56), FHW16_005252 (A0A839EN50), FHW16_005250 (A0A839ERE9), FHW16_005251 (A0A839EYE2)
